Organism: Rotaria socialis. Proteins placed by automatic annotation (unreviewed entries).

Member: sulfate adenylyltransferase (EC 2.7.7.4). Genes: UJA718_LOCUS24080 (A0A820TMU2)
  sulfate + ATP + H(+) = adenosine 5'-phosphosulfate + diphosphate [RHEA:18133]

Pathway: sulfate assimilation (sulfur metabolism) in Rotaria socialis.
